Nucleotide Metabolism in Anaerobacillus alkalilacustris DSM 18345
Subsystem of EMBL GEMs Anaerobacillus alkalilacustris DSM 18345, a genome-scale metabolic model of Anaerobacillus alkalilacustris DSM 18345. It holds 4 reactions and 4 genes.
The model file names no subsystems; reactions are grouped by the subsystem or pathway that their identifiers have in BiGG, VMH, KEGG or MetaCyc, so a group may be only a fragment of its pathway.

- AMP + Inorganic triphosphate ⇌ ADP + Diphosphate in the cytosol. Adenylate kinase (Inorganic triphosphate) (EC 2.7.4.3), encoded by WP_071307885.1.
- CMP + H+ + H2O → Ammonium + UMP in the cytosol. CMP deaminase (EC 3.5.4.12), encoded by WP_071308658.1.
- ATP + Ammonium + UTP → ADP + CTP + 2 H+ + Phosphate in the cytosol. CTP synthase  NH3 (EC 6.3.4.2), encoded by WP_071310448.1.
- H+ + H2O + 5-Methylcytosine ⇌ Ammonium + Thymine in the cytosol. 5-Methylcytosine aminohydrolase (EC 3.5.4.1), encoded by WP_071308408.1.

Genes: WP_071307885.1, WP_071308658.1, WP_071310448.1, WP_071308408.1